Protein modification > lipidation > glycophosphatidylinositol (GPI) anchor addition > GPI transamidase complex > component PIG-T
Malus domestica, MapMan bin assignment (PLAZA 5.0)

Identifier: 18.3.4.2.3
Parent bin: Protein modification > lipidation > glycophosphatidylinositol (GPI) anchor addition > GPI transamidase complex

Genes assigned to this bin (2):
- MD13G1217900
- MD16G1223000
